Organism: Brachypodium distachyon
Source: BrachypodiumCyc table of 20230103 (computationally predicted pathway/genome database)

Reaction steps:
1. formate + CTP + H+ => dCTP + CO2 + H2O (EC 1.1.98.6)
   no enzyme is linked to this step in the database
2. H+ + H2O + dCTP => ammonium + dUTP (EC 3.5.4.13)
   no enzyme is linked to this step in the database
3. formate + UTP + H+ => dUTP + CO2 + H2O (EC 1.1.98.6)
   no enzyme is linked to this step in the database
4. dUTP + H2O => H+ + dUMP + diphosphate (EC 3.6.1.23, 3.6.1.9)
   enzyme: dUTP diphosphatase, encoded by Bradi1g12830, Bradi1g28896, Bradi1g47641, Bradi4g34637, Bradi4g34630, Bradi4g03787, Bradi4g03777, Bradi3g41200, Bradi3g27950, Bradi2g52510, Bradi2g05970, Bradi1g59170
   follows step 2
5. a 5,10-methylenetetrahydrofolate + dUMP => dTMP + a 7,8-dihydrofolate (EC 2.1.1.45)
   enzyme: thymidylate synthase, encoded by Bradi4g07810
6. ATP + dTMP => ADP + dTDP (EC 2.7.4.12, 2.7.4.13, 2.7.4.9)
   enzyme: dTMP kinase, encoded by Bradi1g19950, Bradi2g12310, Bradi2g34770
7. ATP + dTDP => ADP + dTTP (EC 2.7.4.6)
   no enzyme is linked to this step in the database

Genes (16): Bradi1g12830, Bradi1g28896, Bradi1g47641, Bradi4g34637, Bradi4g34630, Bradi4g03787, Bradi4g03777, Bradi3g41200, Bradi3g27950, Bradi2g52510, Bradi2g05970, Bradi1g59170, Bradi4g07810, Bradi1g19950, Bradi2g12310, Bradi2g34770

Pathway name: pyrimidine deoxyribonucleotides de novo biosynthesis II

Identifier: PWY-7187
Pathway class: Pyrimidine Deoxyribonucleotide De Novo Biosynthesis
Part of: superpathway of pyrimidine deoxyribonucleotides de novo biosynthesis (E. coli)
Linked pathways: dCTP -> pyrimidine deoxyribonucleotides de novo biosynthesis I
Evidence in the reference record: experimental
